A KEGG organism pathway
Organism: Seonamhaeicola sp. S2-3 (Prokaryotes > Bacteria > Bacteroidota > Seonamhaeicola)
The steps and any description are KEGG's general ones. This genome's genes are matched to them by orthology.

Interactions and regulation (reference wiring, genes placed by orthology):
* BWZ22_00325 [acrA] group (BWZ22_00325 [acrA], BWZ22_02575 [acrA], BWZ22_06135 [acrA], BWZ22_06555 [acrA], BWZ22_09675 [acrA], BWZ22_12700 [acrA]) binds BWZ22_00330 [acrB] group (BWZ22_00330 [acrB], BWZ22_02570 [acrB], BWZ22_06130 [acrB], BWZ22_06560 [acrB], BWZ22_09680 [acrB], BWZ22_12695 [acrB]).
* The complex of BWZ22_00325 [acrA] group + BWZ22_00330 [acrB] group binds BWZ22_00275 [tolC] group (BWZ22_00275 [tolC], BWZ22_02580 [tolC], BWZ22_03135 [tolC], BWZ22_03965 [tolC], BWZ22_05585 [tolC], BWZ22_08455 [tolC], BWZ22_09685 [tolC], BWZ22_12690 [tolC]).
* BWZ22_14595 [lpxA] activates KDO2-lipid A.

Genes:
* BWZ22_04075: N-acetylmuramoyl-L-alanine amidase [K01448; EC 3.5.1.28]
* BWZ22_15795: N-acetylmuramoyl-L-alanine amidase [K01448; EC 3.5.1.28]
* BWZ22_01380: peptidylprolyl isomerase [K03767; EC 5.2.1.8]
* BWZ22_04380: hypothetical protein [K03767; EC 5.2.1.8]
* BWZ22_10755: peptidylprolyl isomerase [K03767; EC 5.2.1.8]
* BWZ22_00325: efflux transporter periplasmic adaptor subunit [K03585]
* BWZ22_02575: efflux transporter periplasmic adaptor subunit [K03585]
* BWZ22_06135: efflux transporter periplasmic adaptor subunit [K03585]
* BWZ22_06555: efflux transporter periplasmic adaptor subunit [K03585]
* BWZ22_09675: hypothetical protein [K03585]
* BWZ22_12700: hypothetical protein [K03585]
* BWZ22_00330: multidrug transporter AcrB [K18138]
* BWZ22_02570: multidrug transporter AcrB [K18138]
* BWZ22_06130: multidrug transporter AcrB [K18138]
* BWZ22_06560: multidrug transporter AcrB [K18138]
* BWZ22_09680: cation transporter [K18138]
* BWZ22_12695: hypothetical protein [K18138]
* BWZ22_00275: hypothetical protein [K12340]
* BWZ22_02580: transporter [K12340]
* BWZ22_03135: transporter [K12340]
* BWZ22_03965: hypothetical protein [K12340]
* BWZ22_05585: transporter [K12340]
* BWZ22_08455: hypothetical protein [K12340]
* BWZ22_09685: hypothetical protein [K12340]
* BWZ22_12690: hypothetical protein [K12340]
* BWZ22_14595: acyl-[acyl-carrier-protein]--UDP-N-acetylglucosamine O-acyltransferase [K00677; EC 2.3.1.129]

Name of this pathway: Cationic antimicrobial peptide (CAMP) resistance - Seonamhaeicola sp. S2-3
KEGG pathway seon01503
Class: Human Diseases > Drug resistance: antimicrobial

Cationic antimicrobial peptides (CAMPs) play an important role in host defense against microbial infection and are key components of the innate immune response. These are found among all classes of life ranging from prokaryotes to humans. In addition to the natural peptides, thousands of synthetic variants have been produced. CAMPs weaken the integrity of the bacterial inner and outer membranes and subsequently kill bacterial cells. On the other hand, bacteria have developed a number of mechanisms against CAMPs. These resistance mechanisms include decreased affinity to CAMPs by substitution of anionic cell surface constituents with cationic molecules; biosynthesis and crosslinking of cell envelope components; external trapping mechanisms that bind or neutralize the CAMPs by direct secretion of proteins, or the release of CAMPs binding molecules from the host cell surface; membrane efflux pumps; and production of peptidases.
